Organism: Glycine max
Source: MapMan bin assignment (MapMan store resource 533)

Genes assigned to this bin (5):
- LOC100500588 (uncharacterized LOC100500588)
- DPB3-1 (dr1-associated corepressor)
- LOC100793738 (uncharacterized LOC100793738)
- DPB3-2 (dr1-associated corepressor-like)
- glyma.12g069200

MapMan bin: RNA biosynthesis > transcriptional regulation > transcription factor (DPB3)
Identifier: 15.5.47
Parent bin: RNA biosynthesis > transcriptional regulation
